RNA biosynthesis > RNA polymerase III-dependent transcription > regulatory protein (MAF1)
Brassica oleracea, MapMan bin assignment (PLAZA 5.0)

Identifier: 15.4.7
Parent bin: RNA biosynthesis > RNA polymerase III-dependent transcription

Genes assigned to this bin (2):
- BolC2t06543H
- BolC9t59224H
